One subsystem of EMBL GEMs Azoarcus toluclasticus ATCC 700605 MF63, a genome-scale metabolic model of Azoarcus toluclasticus ATCC 700605 MF63: 3 reactions and 6 genes.
The model file names no subsystems; reactions are grouped by the subsystem or pathway that their identifiers have in BiGG, VMH, KEGG or MetaCyc, so a group may be only a fragment of its pathway.

1. Glycerol-3-phosphate dehydrogenase (FAD), EC 1.1.99.5
   Flavin adenine dinucleotide oxidized + Glycerol 3-phosphate -> Dihydroxyacetone phosphate + Flavin adenine dinucleotide reduced  (cytosol)
   Genes: WP_018990842.1

2. Isobutyryl-CoA mutase, EC 5.4.99.13
   Butanoyl-CoA <-> Isobutyryl-CoA  (cytosol)
   Genes: WP_018991581.1 and WP_018991582.1

3. 3-oxoacid CoA-transferase (Succinyl-CoA: acetoacetate), EC 2.8.3.5
   Acetoacetate + Succinyl-CoA -> Acetoacetyl-CoA + Succinate  (cytosol)
   Genes: WP_018987860.1 or WP_026295615.1 or (WP_018987859.1 and WP_018987860.1)

Subsystem: Central Metabolism